Fatty acid degradation - Geobacter anodireducens
KEGG pathway gao00071
Organism: Geobacter anodireducens (Prokaryotes > Bacteria > Thermodesulfobacteriota > Geobacter)
The steps and any description are KEGG's general ones. This genome's genes are matched to them by orthology.
Only part of this genome's gene assignments is listed here.
Class: Metabolism > Lipid metabolism

Reactions
Hexanoyl-CoA => trans-Hex-2-enoyl-CoA. Hexanoyl-CoA + FAD <=> trans-Hex-2-enoyl-CoA + FADH2 (R04751, EC 1.3.8.1). Catalysed by butyryl-CoA dehydrogenase: A2G06_13070.
Butanoyl-CoA => Crotonoyl-CoA. Butanoyl-CoA + FAD <=> FADH2 + Crotonoyl-CoA (R01175, EC 1.3.8.1). Catalysed by butyryl-CoA dehydrogenase: A2G06_13070.
Hexadecanoic acid <=> Palmitoyl-CoA. ATP + Hexadecanoic acid + CoA <=> AMP + Palmitoyl-CoA + Diphosphate (R01280, EC 6.2.1.3). Catalysed by long-chain-fatty-acid---CoA ligase: A2G06_08655.
Primary alcohol <=> Aldehyde. Primary alcohol + NAD+ <=> Aldehyde + NADH + H+ (R00623, EC 1.1.1.1). Catalysed by alcohol dehydrogenase, propanol-preferring: A2G06_03015.

Modules complete in this genome
beta-Oxidation, acyl-CoA synthesis (M00086)
